Organism: Marchantia polymorpha
Source: MapMan bin assignment (PLAZA 5.0)

Exocyst-associated SCD complex (2):
Mapoly0058s0028 Mapoly0101s0059

Regulatory protein (2):
Mapoly0237s0001 Mapoly0055s0011

Regulatory protein (1):
Mapoly0159s0016

MapMan bin: Vesicle trafficking > exocytic trafficking > exocytosis regulation
Identifier: 22.5.2
Parent bin: Vesicle trafficking > exocytic trafficking
Child terms with annotated genes: Vesicle trafficking > exocytic trafficking > exocytosis regulation > Exocyst-associated SCD complex (2); Vesicle trafficking > exocytic trafficking > exocytosis regulation > regulatory protein (SCAMP) (2); Vesicle trafficking > exocytic trafficking > exocytosis regulation > regulatory protein (NERD1) (1)
